Clusters of the STRING functional association network
Organism: Lysobacter enzymogenes

Mixed, incl. Structural constituent of chromatin, and Cold-shock protein, DNA-binding: GLE_2874, ihfB, csb, GLE_3064, csrA, GLE_3201, hupB, ihfA, GLE_3566, GLE_3995, GLE_4164, hns, GLE_4701, cspC, GLE_4703, GLE_5348, GLE_5349, hupA, GLE_5419, GLE_5420, GLE_5421, GLE_5423, GLE_5424, GLE_5426, GLE_5490, GLE_5491, GLE_5492
Mixed, incl. Structural constituent of chromatin, and Cold-shock protein, DNA-binding: GLE_2874, ihfB, csb, GLE_3064, csrA, hupB, ihfA, GLE_3995, GLE_4164, hns, GLE_4701, cspC, GLE_4703, GLE_5348, GLE_5349, hupA, GLE_5419, GLE_5420, GLE_5421, GLE_5423, GLE_5424, GLE_5426
Mixed, incl. Structural constituent of chromatin, and Cold-shock protein, DNA-binding: GLE_2874, ihfB, csb, GLE_3064, csrA, hupB, ihfA, GLE_3995, GLE_4164, hns, GLE_5348, GLE_5349
Histone-like DNA-binding protein, conserved site, and Positive regulation of translation: GLE_2874, ihfB, csrA, hupB, ihfA
Mixed, incl. Serine aminopeptidase, S33, and ATP hydrolysis activity: GLE_5419, GLE_5420, GLE_5421, GLE_5423, GLE_5424
Mixed, incl. Tuberculosis, and Alanine metabolic process: aat, GLE_2313, GLE_2314, GLE_2316, ald, GLE_2318, GLE_2319, alr, GLE_4704, GLE_4708, GLE_4709, GLE_4710
Mixed, incl. Alanine metabolic process, and Leucyltransferase activity: aat, GLE_2313, GLE_2314, GLE_2316, ald, GLE_2318, alr
glycyl-tRNA aminoacylation, and Class I and II aminoacyl-tRNA synthetase, tRNA-binding arm: glyQ, glyS, hisS, serS, aspS, valS
Tuberculosis, and Armadillo-like helical: GLE_2319, GLE_4704, GLE_4708, GLE_4709, GLE_4710
TonB-dependent receptor-like, beta-barrel domain superfamily, and Peptidase M28: GLE_0270, GLE_0319, GLE_0328, GLE_0340, GLE_0602, GLE_0733, GLE_0841, GLE_0999, GLE_1008, GLE_1104, GLE_1105, GLE_1125, GLE_1203, GLE_1299, GLE_1345, GLE_1353, GLE_1424, GLE_1425, GLE_1426, GLE_1427, GLE_1530, GLE_2198, GLE_2199, GLE_2269, GLE_2272, GLE_2326, GLE_2344, GLE_2382, GLE_2383, GLE_2865, GLE_3084, GLE_3159, GLE_3163, GLE_3191, GLE_3209, GLE_3584, GLE_4075, GLE_4094, GLE_4412, GLE_4423, GLE_4604, GLE_4729, sppA, GLE_4860, GLE_4861, GLE_4862, GLE_4880, GLE_4937, GLE_4945, GLE_4950, GLE_5062, GLE_5133, GLE_5160, GLE_5275, GLE_5295, GLE_5374
TonB-dependent receptor-like, beta-barrel domain superfamily, and Peptidase M28: GLE_0270, GLE_0319, GLE_0328, GLE_0340, GLE_0602, GLE_0733, GLE_0841, GLE_0999, GLE_1008, GLE_1104, GLE_1105, GLE_1125, GLE_1203, GLE_1299, GLE_1345, GLE_1353, GLE_1424, GLE_1530, GLE_2198, GLE_2199, GLE_2269, GLE_2272, GLE_2326, GLE_2344, GLE_2382, GLE_2383, GLE_2865, GLE_3084, GLE_3159, GLE_3163, GLE_3191, GLE_3209, GLE_3584, GLE_4075, GLE_4094, GLE_4412, GLE_4423, GLE_4604, GLE_4729, GLE_4880, GLE_4937, GLE_4945, GLE_4950, GLE_5062, GLE_5133, GLE_5160, GLE_5275, GLE_5295, GLE_5374
TonB box, and Peptidase M28: GLE_0270, GLE_0319, GLE_0328, GLE_0340, GLE_0602, GLE_0733, GLE_0841, GLE_0999, GLE_1008, GLE_1104, GLE_1105, GLE_1125, GLE_1203, GLE_1299, GLE_1345, GLE_1353, GLE_1530, GLE_2269, GLE_2272, GLE_2326, GLE_2344, GLE_2865, GLE_3084, GLE_3159, GLE_3163, GLE_3191, GLE_3209, GLE_3584, GLE_4075, GLE_4094, GLE_4412, GLE_4423, GLE_4729, GLE_4880, GLE_4937, GLE_4945, GLE_4950, GLE_5062, GLE_5133, GLE_5160, GLE_5275, GLE_5295, GLE_5374
TonB box, and Peptidase M28: GLE_0270, GLE_0319, GLE_0328, GLE_0340, GLE_0602, GLE_0733, GLE_0841, GLE_0999, GLE_1008, GLE_1104, GLE_1105, GLE_1125, GLE_1203, GLE_1299, GLE_1345, GLE_1353, GLE_1530, GLE_2269, GLE_2272, GLE_2865, GLE_3084, GLE_3159, GLE_3163, GLE_3209, GLE_3584, GLE_4075, GLE_4094, GLE_4412, GLE_4423, GLE_4880, GLE_4945, GLE_4950, GLE_5062, GLE_5133, GLE_5160, GLE_5275, GLE_5374
TonB box, and PA domain superfamily: GLE_0270, GLE_0319, GLE_0328, GLE_0340, GLE_0602, GLE_0733, GLE_0841, GLE_0999, GLE_1008, GLE_1104, GLE_1105, GLE_1203, GLE_1299, GLE_1345, GLE_1353, GLE_1530, GLE_2269, GLE_2272, GLE_2865, GLE_3084, GLE_3159, GLE_3584, GLE_4075, GLE_4094, GLE_4412, GLE_4423, GLE_4880, GLE_4950, GLE_5133, GLE_5160, GLE_5275, GLE_5374
TonB box, and PA domain superfamily: GLE_0270, GLE_0328, GLE_0340, GLE_0602, GLE_0733, GLE_0841, GLE_0999, GLE_1104, GLE_1105, GLE_1299, GLE_1353, GLE_1530, GLE_2865, GLE_3084, GLE_3159, GLE_4412, GLE_4880, GLE_4950, GLE_5133, GLE_5160, GLE_5275, GLE_5374
TonB box: GLE_0340, GLE_0733, GLE_0841, GLE_1104, GLE_1105, GLE_1353, GLE_1530, GLE_2865, GLE_3084, GLE_3159, GLE_4880, GLE_5133, GLE_5160, GLE_5374
Outer membrane protein beta-barrel family, and TonB-dependent receptor, conserved site: GLE_0841, GLE_1104, GLE_3084, GLE_3159, GLE_5133, GLE_5160
TonB dependent receptor: GLE_0340, GLE_0733, GLE_1105, GLE_1353, GLE_2865, GLE_5374
Peptidase M28, and TonB box, conserved site: GLE_0270, GLE_0328, GLE_0999, GLE_4950, GLE_5275
Transmembrane beta strand: GLE_1008, GLE_1203, GLE_1345, GLE_2269, GLE_2272, GLE_4075, GLE_4094, GLE_4423
Methyltransferase HemK-like, and aminoacyl-tRNA hydrolase activity: prmB, ychF, pth, prfA, hemK
Mixed, incl. Peptidase S46, and POT family: GLE_1287, GLE_1324, GLE_1325, GLE_1570, GLE_2002, GLE_3638
Mixed, incl. TonB box, and Domain of unknown function DUF2268: GLE_0130, GLE_0189, GLE_0190, GLE_0191, GLE_0194, GLE_0195, GLE_0199, GLE_0200, GLE_0898, GLE_0919, GLE_1374, GLE_1551, GLE_1553, GLE_1554, GLE_1555, GLE_1556, GLE_1557, GLE_1767, GLE_2532, GLE_2533, GLE_2534, GLE_2535, GLE_2536, GLE_3644, GLE_3653, GLE_3738, GLE_4072, GLE_4417, GLE_4424, GLE_4598, GLE_4599, GLE_4620, GLE_4706, GLE_4707, GLE_4952, GLE_4987, GLE_5057, GLE_5060, GLE_5061, GLE_5088, GLE_5208
Mostly uncharacterized, incl. Ferric iron transmembrane transporter activity, and Domain of unknown function DUF2268: GLE_0130, GLE_0898, GLE_0919, GLE_1374, GLE_1551, GLE_1553, GLE_1554, GLE_1555, GLE_1556, GLE_1557, GLE_1767, GLE_2532, GLE_2533, GLE_2534, GLE_2535, GLE_2536, GLE_3644, GLE_3653, GLE_3738, GLE_4072, GLE_4417, GLE_4424, GLE_4598, GLE_4599, GLE_4620, GLE_4706, GLE_4707, GLE_4952, GLE_5057, GLE_5060, GLE_5061, GLE_5088, GLE_5208
Mixed, incl. Ferric iron transmembrane transporter activity, and Domain of unknown function DUF2268: GLE_0130, GLE_0898, GLE_0919, GLE_1767, GLE_2532, GLE_2533, GLE_2534, GLE_2535, GLE_2536, GLE_3644, GLE_3653, GLE_3738, GLE_4072, GLE_4417, GLE_4424, GLE_4598, GLE_4599, GLE_4706, GLE_4707, GLE_4952, GLE_5057, GLE_5088, GLE_5208
Mixed, incl. Domain of unknown function DUF2268, and Ferric iron transmembrane transporter activity: GLE_0919, GLE_1767, GLE_2532, GLE_3644, GLE_3653, GLE_4072, GLE_4417, GLE_4424, GLE_4598, GLE_4599, GLE_4706, GLE_4707, GLE_5057, GLE_5088
Mixed, incl. Domain of unknown function DUF2268, and Cadherin-like superfamily: GLE_1767, GLE_2532, GLE_4072, GLE_4424, GLE_4707, GLE_5088
Mixed, incl. RNA catabolic process, and Spliceosome: sun, rppH, rph, dbpA, pyrG, rrmJ, rnd, pnp, rne, deaD, dcd, nnrE, rnr, cafA, GLE_3468, hrpA, mutT-2, rtcA, GLE_4575, rhiB, hrpB
Mixed, incl. ROK family, and RmlD substrate binding domain: GLE_0898, GLE_2533, GLE_2534, GLE_2535, GLE_2536
Mixed, incl. RNA catabolic process, and Spliceosome: sun, rph, rrmJ, rnd, pnp, rne, deaD, rnr, cafA, GLE_3468, hrpA, rtcA, rhiB, hrpB
Mixed, incl. Protein kinase domain, and PPM-type phosphatase-like domain superfamily: GLE_1553, GLE_1554, GLE_1555, GLE_1556, GLE_1557
Mixed, incl. Ribonuclease E/G, and RNA helicase activity: sun, rrmJ, pnp, rne, deaD, cafA, rhiB
Mixed, incl. Sodium:solute symporter family, and HpcH/HpaI aldolase/citrate lyase family: GLE_0189, GLE_0190, GLE_0191, GLE_0199, GLE_0200, GLE_4987
Mixed, incl. Siderophore transmembrane transport, and FecR, N-terminal: GLE_0600, GLE_0601, GLE_0618, GLE_0619, GLE_0731, GLE_0732, GLE_0872, GLE_1051, GLE_1052, GLE_1053, GLE_1244, GLE_1245, GLE_1246, GLE_1247, GLE_1248, GLE_1249, GLE_1268, GLE_1269, fpvA, GLE_2416, GLE_2417, GLE_2418, GLE_2419, GLE_2420, GLE_2421, GLE_2422, GLE_2423, GLE_2547, GLE_2548, GLE_2549, GLE_2550, GLE_2551, GLE_2552, GLE_2553, GLE_2554, GLE_3557, GLE_3558, GLE_3559, GLE_3560, GLE_3678, GLE_4556, GLE_4585, GLE_4586, GLE_4587, GLE_4588, GLE_5058, GLE_5059, GLE_5404
Mixed, incl. Siderophore transmembrane transport, and FecR, N-terminal: GLE_0600, GLE_0601, GLE_0618, GLE_0619, GLE_0731, GLE_0732, GLE_0872, GLE_1051, GLE_1052, GLE_1053, GLE_1244, GLE_1245, GLE_1246, GLE_1247, GLE_1248, GLE_1249, GLE_1268, GLE_1269, fpvA, GLE_2547, GLE_2548, GLE_2549, GLE_2550, GLE_2551, GLE_2552, GLE_2553, GLE_2554, GLE_3557, GLE_3558, GLE_3559, GLE_3560, GLE_3678, GLE_4556, GLE_4585, GLE_4586, GLE_4587, GLE_4588, GLE_5058, GLE_5059, GLE_5404
Mixed, incl. Siderophore transmembrane transport, and FecR, N-terminal: GLE_0600, GLE_0601, GLE_0618, GLE_0619, GLE_0731, GLE_0732, GLE_0872, GLE_1051, GLE_1052, GLE_1053, GLE_1268, GLE_1269, fpvA, GLE_2547, GLE_2548, GLE_2549, GLE_2550, GLE_2551, GLE_2552, GLE_2553, GLE_2554, GLE_3557, GLE_3558, GLE_3559, GLE_3560, GLE_3678, GLE_4556, GLE_4585, GLE_4586, GLE_4587, GLE_4588, GLE_5058, GLE_5059, GLE_5404
Mixed, incl. FecR, N-terminal, and TonB-dependent siderophore receptor: GLE_0600, GLE_0601, GLE_0618, GLE_0619, GLE_0731, GLE_0732, GLE_0872, GLE_1051, GLE_1052, GLE_1053, GLE_1268, GLE_1269, fpvA, GLE_2547, GLE_2548, GLE_2549, GLE_2550, GLE_2551, GLE_2552, GLE_2553, GLE_2554, GLE_3678, GLE_4556, GLE_5058, GLE_5059, GLE_5404
Mixed, incl. FecR, N-terminal, and TonB-dependent siderophore receptor: GLE_0600, GLE_0601, GLE_0618, GLE_0619, GLE_0731, GLE_0732, GLE_0872, fpvA, GLE_2547, GLE_2548, GLE_2549, GLE_2550, GLE_2551, GLE_2552, GLE_2553, GLE_2554, GLE_3678, GLE_4556, GLE_5058, GLE_5059, GLE_5404
FecR, N-terminal, and TonB-dependent siderophore receptor: GLE_0600, GLE_0601, GLE_0618, GLE_0619, GLE_0731, GLE_0732, GLE_0872, fpvA, GLE_2547, GLE_2548, GLE_3678, GLE_4556, GLE_5058, GLE_5059, GLE_5404
FecR, N-terminal, and Sigma-70, region 4: GLE_0600, GLE_0601, GLE_0731, GLE_0732, GLE_0872, fpvA, GLE_2547, GLE_2548, GLE_5058, GLE_5059
